Organism: Zea mays
Source: MapMan bin assignment (MapMan store resource 537)

Precursor polypeptide (3):
- LOC103631736 (expansin-A15)
- LOC100216633 (Expansin-B4)
- LOC103629617 (EG45-like domain containing protein)

Receptor (1):
- Zm00001d026617

MapMan bin: Phytohormone action > signalling peptides > NCRP (non-cysteine-rich-peptide) category > PNP-peptide activity
Identifier: 11.10.1.12
Parent bin: Phytohormone action > signalling peptides > NCRP (non-cysteine-rich-peptide) category
Child terms with annotated genes: Phytohormone action > signalling peptides > NCRP (non-cysteine-rich-peptide) category > PNP-peptide activity > PNP precursor polypeptide (3); Phytohormone action > signalling peptides > NCRP (non-cysteine-rich-peptide) category > PNP-peptide activity > PNP peptide receptor (PNP-R) (1)
